Pathway: Aminobenzoate degradation - Qipengyuania spongiae
KEGG pathway qsp00627
Organism: Qipengyuania spongiae (Prokaryotes > Bacteria > Alphaproteobacteria > Qipengyuania)
Projected from a reference pathway through KEGG orthologs, so not all of it need apply to this organism.
Class: Metabolism > Xenobiotics biodegradation and metabolism

## Reactions
* Benzoyl phosphate => Benzoate. Benzoyl phosphate + H2O <=> Benzoate + Orthophosphate (R01421, EC 3.6.1.7). Catalysed by acylphosphatase: L1F33_09570.
* Links Ferulate and Feruloyl-CoA. Ferulate + CoA + ATP <=> Feruloyl-CoA + Products of ATP breakdown (R05744, EC 6.2.1.34). Catalysed by trans-feruloyl-CoA synthase: L1F33_00240.
* Crotonoyl-CoA => (S)-3-Hydroxybutanoyl-CoA. (S)-3-Hydroxybutanoyl-CoA <=> Crotonoyl-CoA + H2O (R03026, EC 4.2.1.17). Catalysed by enoyl-CoA hydratase: L1F33_13915.
* Thiobenzamide => Thiobenzamide S-oxide. Thiobenzamide + Oxygen + NADPH + H+ <=> Thiobenzamide S-oxide + NADP+ + H2O (R07836, EC 1.14.13.-). Catalysed by monooxygenase: L1F33_05390.
* Thiobenzamide S-oxide => Thiobenzamide S,S-dioxide. Thiobenzamide S-oxide + NADPH + H+ + Oxygen <=> Thiobenzamide S,S-dioxide + NADP+ + H2O (R07837, EC 1.14.13.-). Catalysed by monooxygenase: L1F33_05390.
* Benzamide => Benzoate. Benzamide + H2O <=> Benzoate + Ammonia (R05590, EC 3.5.1.4). Catalysed by amidase: L1F33_13775.
